Gut microbiome atlas model msp_0987: Chloroalkane and chloroalkene degradation
Organism: unclassified Bacteroidales (metagenomic species pangenome msp_0987)
3 reactions.
The model file names no subsystems; reactions are grouped by the subsystem or pathway that their identifiers have in BiGG, VMH, KEGG or MetaCyc, so a group may be only a fragment of its pathway.

reaction | equation | compartment | EC | gene rule | PMID
rxn03552 | H2O + 3-Chloroallyl aldehyde => 3 H+ + trans-3-Chloroacrylic acid | cytosol | 1.2.1.3 | - | -
Chloroacetaldehyde:NAD+ oxidoreductase | H2O + NAD + 2-Chloroethanal => NADH + 2 H+ + Chloroacetic acid | cytosol | 1.2.1.3 | - | -
rxn06890 | H2O + cis-3-Chloroallyl aldehyde => 3 H+ + cis-3-Chloroacrylic acid | cytosol | 1.2.1.3 | - | -